Nitrogen metabolism - Sandaracinobacteroides saxicola
KEGG pathway sand00910
Organism: Sandaracinobacteroides saxicola (Prokaryotes > Bacteria > Alphaproteobacteria > Sandaracinobacteroides)
Genes are placed on KEGG's reference pathway by orthology. The organism may not use every step.
Class: Metabolism > Energy metabolism

The biological process of the nitrogen cycle is a complex interplay among different microorganisms catalyzing different reactions, where nitrogen is found in various oxidation states ranging from +5 in nitrate to -3 in ammonia. The core nitrogen cycle involves four reduction pathways and two oxidation pathways. Nitrogen fixation is the process of reducing atmospheric molecular nitrogen to ammonia, a biologically useful reduced form incorporated into amino acids and other vital compounds. The ability of fixing atmospheric nitrogen by the nitrogenase enzyme complex is present in restricted prokaryotes (diazotrophs). The other reduction pathways are assimilatory nitrate reduction and dissimilatory nitrate reduction both for conversion to ammonia, and denitrification. Denitrification is a respiration in which nitrate or nitrite is reduced as a terminal electron acceptor under low oxygen or anoxic conditions, producing gaseous nitrogen compounds (N2, NO and N2O) to the atmosphere. The two oxidation pathways are nitrification and anaerobic ammonium oxidation (anammox). Nitrification is the oxidation of ammonia (NH3) with oxygen into nitrite followed by the oxidation of nitrite into nitrate. The first step is performed by ammonia-oxidizing microorganisms (e.g., Nitrosomonas and Nitrosococcus) and the second step by nitrite-oxidizing microorganisms (e.g., Nitrobacter). Anammox is a biochemical process of oxidizing ammonium (NH4+) into dinitrogen gas (N2) using nitrite as an electron acceptor. It occurs in the anammoxosome, a membrane bound compartment inside the cytoplasm, of anammox bacteria (e.g., Planctomycetes).

Reactions:
- Ammonia => L-Glutamine. ATP + L-Glutamate + Ammonia <=> ADP + Orthophosphate + L-Glutamine (R00253, EC 6.3.1.2). Catalysed by glutamine synthetase: glnA (H3309_13115).
- L-Glutamate <=> Ammonia. L-Glutamate + NAD+ + H2O <=> 2-Oxoglutarate + Ammonia + NADH + H+ (R00243, EC 1.4.1.2). Catalysed by glutamate dehydrogenase: H3309_04350.
- L-Glutamate <=> Ammonia. L-Glutamate + NADP+ + H2O <=> 2-Oxoglutarate + Ammonia + NADPH + H+ (R00248, EC 1.4.1.13). Catalysed by glutamate synthase (NADPH) large chain: gltB (H3309_12860); glutamate synthase (NADPH) small chain: H3309_12880.
- L-Glutamine => L-Glutamate. 2 L-Glutamate + NADP+ <=> L-Glutamine + 2-Oxoglutarate + NADPH + H+ (R00114, EC 1.4.1.13). Catalysed by glutamate synthase (NADPH) large chain: gltB; glutamate synthase (NADPH) small chain: H3309_12880.
- CO2 => HCO3-. HCO3- + H+ <=> CO2 + H2O (R10092, EC 4.2.1.1). Catalysed by carbonic anhydrase: H3309_02635.
- 2-Nitropropane => Nitrite. Ethylnitronate + Oxygen + Reduced FMN <=> Acetaldehyde + Nitrite + FMN + H2O (R00025, EC 1.13.12.16). Catalysed by nitronate monooxygenase: H3309_01045.
- Nitrile => Ammonia. Nitrile + 2 H2O <=> Carboxylate + Ammonia (R00540, EC 3.5.5.1). Catalysed by nitrilase: H3309_08425.
